Pentose and glucuronate interconversion in Phytopseudomonas flavescens

Class: Carbohydrate metabolism. Proteins placed by automatic annotation (unreviewed entries).

Member: mannonate dehydratase (EC 4.2.1.8). Genes: FHR27_001669 (A0A7Y9XN40), uxuA (FHR27_001665, A0A7Z0BNN5)
  D-mannonate = 2-dehydro-3-deoxy-D-gluconate + H2O [RHEA:20097]
